Pathway: Histidine metabolism - Vibrio furnissii
KEGG pathway vfu00340
Organism: Vibrio furnissii (Prokaryotes > Bacteria > other Gammaproteobacteria > Vibrio)
Genes are placed on KEGG's reference pathway by orthology. The organism may not use every step.
Class: Metabolism > Amino acid metabolism

## Histidine biosynthesis, PRPP => histidine (module M00026, complete in this genome)
1) 5-Phospho-alpha-D-ribose 1-diphosphate <=> 1-(5-Phospho-D-ribosyl)-ATP. 1-(5-Phospho-D-ribosyl)-ATP + Diphosphate <=> ATP + 5-Phospho-alpha-D-ribose 1-diphosphate (R01071, EC 2.4.2.17). Catalysed by ATP phosphoribosyltransferase: vfu_A01591.
2) 1-(5-Phospho-D-ribosyl)-ATP => Phosphoribosyl-AMP. 1-(5-Phospho-D-ribosyl)-ATP + H2O <=> Phosphoribosyl-AMP + Diphosphate (R04035, EC 3.6.1.31). Catalysed by phosphoribosyl-AMP cyclohydrolase / phosphoribosyl-ATP pyrophosphohydrolase: vfu_A01598.
3) Phosphoribosyl-AMP => 5-(5-Phospho-D-ribosylaminoformimino)-1-(5-phosphoribosyl)-imidazole-4-carboxamide. Phosphoribosyl-AMP + H2O <=> 5-(5-Phospho-D-ribosylaminoformimino)-1-(5-phosphoribosyl)-imidazole-4-carboxamide (R04037, EC 3.5.4.19). Catalysed by phosphoribosyl-AMP cyclohydrolase / phosphoribosyl-ATP pyrophosphohydrolase: vfu_A01598.
4) 5-(5-Phospho-D-ribosylaminoformimino)-1-(5-phosphoribosyl)-imidazole-4-carboxamide <=> N-(5'-Phospho-D-1'-ribulosylformimino)-5-amino-1-(5''-phospho-D-ribosyl)-4-imidazolecarboxamide (R04640, EC 5.3.1.16). Catalysed by phosphoribosylformimino-5-aminoimidazole carboxamide ribotide isomerase: vfu_A01596.
5) N-(5'-Phospho-D-1'-ribulosylformimino)-5-amino-1-(5''-phospho-D-ribosyl)-4-imidazolecarboxamide => D-erythro-1-(Imidazol-4-yl)glycerol 3-phosphate. N-(5'-Phospho-D-1'-ribulosylformimino)-5-amino-1-(5''-phospho-D-ribosyl)-4-imidazolecarboxamide + L-Glutamine <=> D-erythro-1-(Imidazol-4-yl)glycerol 3-phosphate + 1-(5'-Phosphoribosyl)-5-amino-4-imidazolecarboxamide + L-Glutamate (R04558, EC 4.3.2.10). Catalysed by imidazole glycerol-phosphate synthase subunit HisF: vfu_A01597; imidazole glycerol-phosphate synthase subunit HisH: vfu_A01595.
6) D-erythro-1-(Imidazol-4-yl)glycerol 3-phosphate => 3-(Imidazol-4-yl)-2-oxopropyl phosphate. D-erythro-1-(Imidazol-4-yl)glycerol 3-phosphate <=> 3-(Imidazol-4-yl)-2-oxopropyl phosphate + H2O (R03457, EC 4.2.1.19). Catalysed by imidazoleglycerol-phosphate dehydratase / histidinol-phosphatase: vfu_A01594.
7) 3-(Imidazol-4-yl)-2-oxopropyl phosphate <=> L-Histidinol phosphate. L-Histidinol phosphate + 2-Oxoglutarate <=> 3-(Imidazol-4-yl)-2-oxopropyl phosphate + L-Glutamate (R03243, EC 2.6.1.9). Catalysed by histidinol-phosphate aminotransferase: vfu_A01593, vfu_B00850.
8) L-Histidinol phosphate => L-Histidinol. L-Histidinol phosphate + H2O <=> L-Histidinol + Orthophosphate (R03013, EC 3.1.3.15). Catalysed by imidazoleglycerol-phosphate dehydratase / histidinol-phosphatase: vfu_A01594.
9) L-Histidinol => L-Histidinal. L-Histidinol + NAD+ <=> L-Histidinal + NADH + H+ (R03012, EC 1.1.1.23). Catalysed by histidinol dehydrogenase: vfu_A01592.
10) L-Histidinal => L-Histidine. L-Histidinal + H2O + NAD+ <=> L-Histidine + NADH + H+ (R01163, EC 1.1.1.23). Catalysed by histidinol dehydrogenase: vfu_A01592.

## Histidine degradation, histidine => N-formiminoglutamate => glutamate (module M00045, complete in this genome)
1) L-Histidine => Urocanate. L-Histidine <=> Urocanate + Ammonia (R01168, EC 4.3.1.3). Catalysed by histidine ammonia-lyase: vfu_A01520, vfu_A02155.
2) Urocanate => 4-Imidazolone-5-propanoate. 4-Imidazolone-5-propanoate <=> Urocanate + H2O (R02914, EC 4.2.1.49). Catalysed by urocanate hydratase: vfu_A02154.
3) 4-Imidazolone-5-propanoate => N-Formimino-L-glutamate. 4-Imidazolone-5-propanoate + H2O <=> N-Formimino-L-glutamate (R02288, EC 3.5.2.7). Catalysed by imidazolonepropionase: vfu_A02152.
4) N-Formimino-L-glutamate => N-Formyl-L-glutamate. Reaction R02286. No gene is listed for this step.
5) N-Formyl-L-glutamate => L-Glutamate. Reaction R00525. No gene is listed for this step.
Alternative to steps 4-5: N-Formimino-L-glutamate => L-Glutamate. N-Formimino-L-glutamate + H2O <=> L-Glutamate + Formamide (R02285, EC 3.5.3.8). Catalysed by formiminoglutamase: vfu_A02153.

## Modules complete in this genome
Histidine biosynthesis, PRPP => histidine (M00026)
Histidine degradation, histidine => N-formiminoglutamate => glutamate (M00045)
